Pathway: Taurine and hypotaurine metabolism - Desulfobacca acetoxidans
KEGG pathway dao00430
Organism: Desulfobacca acetoxidans (Prokaryotes > Bacteria > Thermodesulfobacteriota > Desulfobacca)
Derived from the reference map by orthology, which does not show that the pathway is active here.
Only part of this genome's gene assignments is listed here.
Class: Metabolism > Metabolism of other amino acids

Reactions
L-Alanine <=> Pyruvate. L-Alanine + NAD+ + H2O <=> Pyruvate + Ammonia + NADH + H+ (R00396, EC 1.4.1.1). Catalysed by alanine dehydrogenase: Desac_0327.
